# Taurine and hypotaurine metabolism - Caulobacter henricii
KEGG pathway chq00430
Organism: Caulobacter henricii (Prokaryotes > Bacteria > Alphaproteobacteria > Caulobacter)
The steps and any description are KEGG's general ones. This genome's genes are matched to them by orthology.
Class: Metabolism > Metabolism of other amino acids

Reactions:
  L-Glutamate => 2-Oxoglutarate. L-Glutamate + NAD+ + H2O <=> 2-Oxoglutarate + Ammonia + NADH + H+ (R00243, EC 1.4.1.2). Catalysed by glutamate dehydrogenase: AQ619_16665.
  Taurine => 5-L-Glutamyl-taurine. (5-L-Glutamyl)-peptide + Taurine <=> Peptide + 5-L-Glutamyl-taurine (R01687, EC 2.3.2.2). Catalysed by gamma-glutamyltranspeptidase / glutathione hydrolase: AQ619_02455, AQ619_16355, AQ619_16605, AQ619_12700.
  L-Alanine <=> Pyruvate. L-Alanine + NAD+ + H2O <=> Pyruvate + Ammonia + NADH + H+ (R00396, EC 1.4.1.1). Catalysed by alanine dehydrogenase: AQ619_00335.
